RNA processing > pre-mRNA splicing > intron-lariat-RNA degrading
Oryza sativa ssp. japonica, MapMan bin assignment (PLAZA 5.0)

Identifier: 16.2.8
Parent bin: RNA processing > pre-mRNA splicing
Child terms with annotated genes: RNA processing > pre-mRNA splicing > intron-lariat-RNA degrading > intron-lariat-RNA degrading enzyme (DBR1) (1)

RNA processing > pre-mRNA splicing > intron-lariat-RNA degrading > intron-lariat-RNA degrading enzyme (DBR1) (1):
LOC4333963
